# Pseudooceanicola spongiae HQ09

Carbohydrate-active enzymes of this genome, by CAZy family (locus or protein name [GenBank protein]).
Taxonomy ID: 2613965
Lineage: cellular organisms; Bacteria; Pseudomonadati; Pseudomonadota; Alphaproteobacteria; Rhodobacterales; Paracoccaceae; Pseudooceanicola
Glycoside Hydrolases (GH) in 27 proteins; GlycosylTransferases (GT) in 45 proteins; Carbohydrate Esterases (CE) in 2 proteins; Carbohydrate-Binding Modules (CBM) in 5 proteins

GH1
  F3W81_14025 [QOL81843.1]
GH3
  F3W81_20560 [QOL83017.1]
  F3W81_05485 (NagZ) [QOL80320.1]
GH8
  F3W81_01250 [QOL79574.1]
GH13
  F3W81_14700 [QOL81966.1]
  F3W81_14050 [QOL81848.1]
  F3W81_06590 [QOL80506.1]
  F3W81_14710 (TreY) [QOL81967.1]
  F3W81_14705 (TreZ) [QOL83235.1]
GH23
  F3W81_13590 [QOL81763.1]
  F3W81_20085 [QOL82928.1]
  F3W81_05280 [QOL80285.1]
GH25
  F3W81_02165 [QOL83068.1]
GH51
  F3W81_11395 [QOL81364.1]
GH102
  F3W81_15070 [QOL82032.1]
GH103
  F3W81_16565 [QOL82302.1]
  F3W81_12785 [QOL81623.1]
  F3W81_11730 [QOL81430.1]
GH108
  F3W81_06745 [QOL80533.1]
  F3W81_02865 [QOL79854.1]
GH186
  F3W81_10860 [QOL81270.1]
GHnc
  F3W81_16135 [QOL82226.1]
  F3W81_02415 [QOL79770.1]
GT1
  F3W81_11650 [QOL81415.1]
  F3W81_11660 [QOL81417.1]
  F3W81_11120 [QOL81316.1]
  F3W81_11090 [QOL81311.1]
GT2
  F3W81_10970 [QOL81291.1]
  F3W81_09820 (fragment) [QOL81082.1]
  F3W81_15400 [QOL82093.1]
  F3W81_10855 (MdoH) [QOL81269.1]
  F3W81_16670 [QOL82318.1]
  F3W81_10975 [QOL83184.1]
  F3W81_01240 (BcsA) [QOL79572.1]
  F3W81_09505 [QOL81025.1]
  F3W81_20215 [QOL82954.1]
GT2+GT4
  F3W81_18290 [QOL82598.1]
GT4
  F3W81_11695 [QOL81424.1]
  F3W81_10965 [QOL81290.1]
  F3W81_16660 [QOL82316.1]
  F3W81_11655 [QOL81416.1]
  F3W81_16045 [QOL82211.1]
  F3W81_15415 [QOL82096.1]
  F3W81_03755 [QOL80015.1]
  F3W81_16675 (fragment) [QOL82319.1]
  F3W81_07435 [QOL80661.1]
GT5
  F3W81_14685 (GlgA) [QOL81963.1]
GT8
  F3W81_16210 (fragment) [QOL82239.1]
GT14
  F3W81_13930 [QOL81825.1]
  F3W81_15425 [QOL83247.1]
GT19
  F3W81_05195 (LpxB) [QOL80270.1]
GT25
  F3W81_11905 (fragment) [QOL81465.1]
GT26
  F3W81_11000 [QOL81294.1]
GT28
  F3W81_07635 (MurG) [QOL80697.1]
GT30
  F3W81_07430 [QOL80660.1]
  F3W81_15985 (fragment) [QOL82200.1]
GT51
  F3W81_14115 (PbpC) [QOL83227.1]
  F3W81_15675 (MtgA) [QOL82141.1]
  F3W81_00595 [QOL79464.1]
  F3W81_13190 [QOL81691.1]
GT81
  F3W81_06585 [QOL80505.1]
GT84+GH189+GH94
  F3W81_15640 [QOL82135.1]
GT107
  F3W81_08125 [QOL80784.1]
GT119
  F3W81_11850 (RodA) [QOL81454.1]
  F3W81_07640 (FtsW) [QOL80698.1]
GTnc
  F3W81_15420 [QOL82097.1]
  F3W81_07065 [QOL80593.1]
CE4
  F3W81_15945 (PuuE) [QOL82192.1]
CE11
  F3W81_07595 [QOL80691.1]
CBM13
  F3W81_02740 [QOL79830.1]
CBM48+GH13
  F3W81_14680 (GlgX) [QOL83234.1]
  F3W81_14695 (GlgB) [QOL81965.1]
CBM50
  F3W81_07150 [QOL80609.1]
  F3W81_02025 [QOL79702.1]